Organism: Spiroplasma chrysopicola DF-1, genome GCF_000400935.1 (Mycoplasmota); 4 of 9 orthologous groups of one pathway present.

- PncB, Nicotinate phosphoribosyltransferase (COG1488; EC 6.3.4.21): SCHRY_RS04430 (WP_016339262.1, 340 aa)
  5-phospho-alpha-D-ribose 1-diphosphate + nicotinate + ATP + H2O = nicotinate beta-D-ribonucleotide + ADP + phosphate + diphosphate
- NadD, Nicotinate mononucleotide adenylyltransferase (COG1057; EC 2.7.7.18): SCHRY_RS02620 (WP_016338918.1, 364 aa)
  nicotinate beta-D-ribonucleotide + ATP + H(+) = deamido-NAD(+) + diphosphate
- NadE, NAD+ synthase (COG0171; EC 6.3.1.5): SCHRY_RS02840 (WP_016338962.1, 248 aa)
  deamido-NAD(+) + NH4(+) + ATP = AMP + diphosphate + NAD(+) + H(+)
- PncC, Nicotinamide mononucleotide deamidase (COG1546; EC 3.5.1.42): SCHRY_RS02365 (WP_016338868.1, 154 aa)
  beta-nicotinamide D-ribonucleotide + H2O = nicotinate beta-D-ribonucleotide + NH4(+)
Not found in this genome: NadB (COG0029), NadA (COG0379), NadC (COG0157), NadR (COG1056), NadR3 (COG3172)

Pathway or system: NAD biosynthesis.
